# Protein modification > phosphorylation > protein serine/threonine phosphatase superfamily > PPP Fe-Zn-dependent phosphatase families

Organism: Solanum lycopersicum
Source: MapMan bin assignment (MapMan store resource 539)

Protein modification > phosphorylation > protein serine/threonine phosphatase superfamily > PPP Fe-Zn-dependent phosphatase families > PP1-class phosphatase complex (8):
LOC101249363, LOC101260053, LOC101258308, LOC101265025, LOC101249463, LOC101243716, LOC101251329, LOC101254698

Protein modification > phosphorylation > protein serine/threonine phosphatase superfamily > PPP Fe-Zn-dependent phosphatase families > PP2A-class  phosphatase complexes (24):
LOC101243899, LOC101244115, LOC101244838, LOC101245881, LOC101246329, LOC101250942, LOC101251646, LOC101251680, LOC101251957, LOC101252803, LOC101256096, LOC101257003, LOC101257170, LOC101257402, LOC101259540, LOC101260240, LOC101267244, LOC101268818, PP2Ac1, PP2Ac2, Solyc01g111790, Solyc04g007100, Solyc04g010070, Solyc07g049220

Protein modification > phosphorylation > protein serine/threonine phosphatase superfamily > PPP Fe-Zn-dependent phosphatase families > PP4-class phosphatase complex (5):
- LOC101262493 (uncharacterized LOC101262493)
- LOC101263042 (serine/threonine-protein phosphatase PP-X isozyme 2)
- Solyc01g060080
- Solyc01g060090
- Solyc12g099320

Protein modification > phosphorylation > protein serine/threonine phosphatase superfamily > PPP Fe-Zn-dependent phosphatase families > PP5-class phosphatase (1):
- Solyc07g055860

Protein modification > phosphorylation > protein serine/threonine phosphatase superfamily > PPP Fe-Zn-dependent phosphatase families > PP6-class phosphatase (2):
- LOC101249929 (phytochrome-associated serine/threonine-protein phosphatase 3-like)
- LOC101253161 (phytochrome-associated serine/threonine-protein phosphatase 3)

Protein modification > phosphorylation > protein serine/threonine phosphatase superfamily > PPP Fe-Zn-dependent phosphatase families > PP7-class phosphatase (2):
- LOC101258134 (serine/threonine-protein phosphatase 7 long form homolog)
- LOC101268637 (serine/threonine-protein phosphatase 7)

Protein modification > phosphorylation > protein serine/threonine phosphatase superfamily > PPP Fe-Zn-dependent phosphatase families > PPKL-class phosphatase (BSU/BSL) (4):
LOC101260541, LOC101262078, Solyc01g009280, Solyc09g074320

Protein modification > phosphorylation > protein serine/threonine phosphatase superfamily > PPP Fe-Zn-dependent phosphatase families > Shewanella-like phosphatase (SLP) (2):
- LOC101253402 (shewanella-like protein phosphatase 2)
- LOC101250520 (shewanella-like protein phosphatase 1)

Identifier: 18.4.25.1
Parent bin: Protein modification > phosphorylation > protein serine/threonine phosphatase superfamily
Child terms with annotated genes: Protein modification > phosphorylation > protein serine/threonine phosphatase superfamily > PPP Fe-Zn-dependent phosphatase families > PP1-class phosphatase complex (8); Protein modification > phosphorylation > protein serine/threonine phosphatase superfamily > PPP Fe-Zn-dependent phosphatase families > PP2A-class  phosphatase complexes (24); Protein modification > phosphorylation > protein serine/threonine phosphatase superfamily > PPP Fe-Zn-dependent phosphatase families > PP4-class phosphatase complex (5); Protein modification > phosphorylation > protein serine/threonine phosphatase superfamily > PPP Fe-Zn-dependent phosphatase families > PP5-class phosphatase (1); Protein modification > phosphorylation > protein serine/threonine phosphatase superfamily > PPP Fe-Zn-dependent phosphatase families > PP6-class phosphatase (2); Protein modification > phosphorylation > protein serine/threonine phosphatase superfamily > PPP Fe-Zn-dependent phosphatase families > PP7-class phosphatase (2); Protein modification > phosphorylation > protein serine/threonine phosphatase superfamily > PPP Fe-Zn-dependent phosphatase families > PPKL-class phosphatase (BSU/BSL) (4); Protein modification > phosphorylation > protein serine/threonine phosphatase superfamily > PPP Fe-Zn-dependent phosphatase families > Shewanella-like phosphatase (SLP) (2)
